LOC104827266 targets
Tarenaya hassleriana, PlantRegMap

Product: myb-related protein 2-like
Method: promoter motif matches that lie in conserved elements or pass the FunTFBS conservation filter

Targets with a functional binding site (FunTFBS) (28):
LOC104802639, LOC104802640, LOC104803325, LOC104803823, LOC104805132, LOC104806261, LOC104806704, LOC104807267, LOC104807802, LOC104809298, LOC104809341, LOC104811470, LOC104812401, LOC104812405, LOC104816049, LOC104816613, LOC104817312, LOC104819380, LOC104821354, LOC104821355, LOC104822422, LOC104822699, LOC104822995, LOC104823505, LOC104824276,
LOC104825128, LOC104825486, TRNAL-AAG

Targets with a motif in a conserved element (102):
LOC104825099 LOC104819015 LOC104821650 LOC104822809 LOC104798410 LOC104801258 LOC104826354 LOC104800869 LOC104817465 LOC104816623 LOC104811216 LOC104827266 LOC104806697 LOC104805317 LOC104808956 LOC104806132 LOC104801040 LOC104810127 LOC104815936 LOC104827378 LOC104806464 LOC104800590 LOC104802146 LOC104810755 LOC104810859
LOC104801453 LOC104827723 LOC104820849 LOC104823493 LOC104824001 LOC104817705 LOC104811646 LOC104825147 LOC104825652 LOC104820503 LOC104820783 LOC104824329 LOC104805371 LOC104798943 LOC104822342 LOC104798333 LOC104815768 LOC104825323 LOC104826660 LOC104808873 LOC104820784 LOC104808619 LOC104824558 LOC104807351 LOC104811983
LOC104826855 LOC104823976 LOC104799247 LOC104814104 LOC104810291 LOC104799758 LOC104818920 LOC104818896 LOC104820340 LOC104815023 LOC104805589 LOC104803092 LOC104801442 LOC104815698 LOC104801445 LOC104809819 LOC104814222 LOC104817931 LOC104801229 LOC104821751 LOC104817459 LOC104820744 LOC104807192 LOC104803910 LOC104817143
LOC104804752 TRNAL-CAA LOC104799764 LOC104803550 LOC104820902 LOC104820391 LOC104803167 LOC104808565 LOC104819860 LOC104812118 LOC104808044 LOC104801130 LOC104813600 LOC104812947 LOC104806449 LOC104822735 LOC104809979 LOC104809468 LOC104799080 LOC104815003 LOC104824570 LOC104802111 LOC104806201 LOC104820029 LOC104814606
LOC104801084 LOC104799446
